Organism: Dyella psychrodurans. Proteins placed by automatic annotation (unreviewed entries).

Sub-pathway: menaquinol from 1,4-dihydroxy-2-naphthoate
Step 2 of 2: demethylmenaquinone methyltransferase (EC 2.1.1.163); 2-methoxy-6-polyprenyl-1,4-benzoquinol methylase (EC 2.1.1.201). Genes: ubiE (DWU99_09760, A0A370X6J3)
  a 2-demethylmenaquinol + S-adenosyl-L-methionine = a menaquinol + S-adenosyl-L-homocysteine + H(+) [RHEA:42640]
  a 2-methoxy-6-(all-trans-polyprenyl)benzene-1,4-diol + S-adenosyl-L-methionine = a 5-methoxy-2-methyl-3-(all-trans-polyprenyl)benzene-1,4-diol + S-adenosyl-L-homocysteine + H(+) [RHEA:28286]

Pathway: menaquinone biosynthesis (quinol/quinone metabolism) in Dyella psychrodurans.
